AGORA2 Enterobacter ludwigii UW5: Cell wall biosynthesis
Organism: Enterobacter ludwigii UW5
35 reactions and 22 genes.

1. glucosamine-1-phosphate N-acetyltransferase (G1PACT), EC 2.3.1.157
   Acetyl-CoA + D-Glucosamine 1-phosphate => N-Acetyl-D-glucosamine 1-phosphate + Coenzyme A + proton  (cytosol)
   Genes: Enterobacter_ludwigii_UW5__.RAST.CDS.395 and Enterobacter_ludwigii_UW5__.RAST.CDS.395

2. glutamine synthetase (uaaAgld) (GLNSP1), EC 6.3.1.2
   ATP + Ammonium + Undecaprenyl-diphospho-N-acetylmuramoyl-(N-acetylglucosamine)-L-alanyl-D-glutamyl-L-lysyl-D-alanyl-D-alanine => ADP + proton + hydrogenphosphate + Undecaprenyl-diphospho-N-acetylmuramoyl-(N-acetylglucosamine)-L-alanyl-D-glutaminyl-L-lysyl-D-alanyl-D-alanine  (cytosol)
   Genes: Enterobacter_ludwigii_UW5__.RAST.CDS.354

3. 3-hydroxybutyryl-CoA dehydrogenase (HBCD), EC 1.1.1.157
   3-hydroxyadipyl-CoA + Nicotinamide adenine dinucleotide => 2 proton + Nicotinamide adenine dinucleotide - reduced + 3-Oxoadipyl-CoA  (cytosol)

4. Hexadecanoyl(palmitoyl)-glycerol-3-phosphate O-acyltransferase (HDG3PACT)
   Glycerol 3-phosphate + fa6coa,Iso-C16:0 CoA Isohexadecanoyl-CoA <=> 1-hexadecanoyl-sn-glycerol 3-phosphate + Coenzyme A  (cytosol)
   Genes: Enterobacter_ludwigii_UW5__.RAST.CDS.664 or (Enterobacter_ludwigii_UW5__.RAST.CDS.4368 and Enterobacter_ludwigii_UW5__.RAST.CDS.2147)

5. phosphoglucosamine mutase (PGAMT), EC 5.4.2.10
   D-Glucosamine 1-phosphate <=> D-Glucosamine 6-phosphate  (cytosol)
   Genes: Enterobacter_ludwigii_UW5__.RAST.CDS.4511

6. Stearoyl-glycerol-3-phosphate O-acyltransferase (SGAT)
   Glycerol 3-phosphate + Stearoyl-CoA (n-C18:0CoA) => 1-octadecanoyl-sn-glycerol 3-phosphate + Coenzyme A  (cytosol)
   Genes: Enterobacter_ludwigii_UW5__.RAST.CDS.664 or (Enterobacter_ludwigii_UW5__.RAST.CDS.2147 and Enterobacter_ludwigii_UW5__.RAST.CDS.4368)

7. Tetradecanoyl-CoA(myristoyl)-glycerol-3-phosphate O-acyltransferase (TDG3PACT)
   Glycerol 3-phosphate + Tetradecanoyl-CoA (n-C14:0CoA) <=> 1-tetradecanoyl-sn-glycerol 3-phosphate + Coenzyme A  (cytosol)
   Genes: Enterobacter_ludwigii_UW5__.RAST.CDS.664 or (Enterobacter_ludwigii_UW5__.RAST.CDS.4368 and Enterobacter_ludwigii_UW5__.RAST.CDS.2147)

8. dTDP-4-amino-4,6-dideoxy-D-glucose transaminase (TDPAGTA), EC 2.6.1.59
   dTDP-4-dehydro-6-deoxy-alpha-D-glucose(2-) + L-glutamate => 2-Oxoglutarate + dTDP-4-amino-4,6-dideoxy-D-galactose  (cytosol)
   Genes: Enterobacter_ludwigii_UW5__.RAST.CDS.248

9. dTDP-4-amino-4,6-dideoxy-D-glucose acetyltransferase (TDPADGAT), EC 2.3.1.210
   Acetyl-CoA + dTDP-4-amino-4,6-dideoxy-D-galactose => Coenzyme A + dTDP-4-acetamido-4,6-dideoxy-D-galactose + proton  (cytosol)
   Genes: Enterobacter_ludwigii_UW5__.RAST.CDS.249

10. DTDP-4-Dehydrorhamnose 3, 5-Epimerase (TDPDRE), EC 5.1.3.13
   dTDP-4-dehydro-6-deoxy-alpha-D-glucose(2-) => dTDP-4-dehydro-6-deoxy-L-mannose(2-)  (cytosol)
   Genes: Enterobacter_ludwigii_UW5__.RAST.CDS.3485

11. myristoyl-lipoteichoic acid synthesis (n=24), linked, N-acetylglucosamine substituted (TECA5S140), EC 2.7.8.-
   Myristoyllipoteichoic acid (n=24), linked, unsubstituted + 24 UDP-N-acetyl-alpha-D-glucosamine(2-) <=> 24 proton + Myristoyllipoteichoic acid (n=24), linked, N-acetyl-D-glucosamine + 24 UDP  (cytosol)
   Genes: Enterobacter_ludwigii_UW5__.RAST.CDS.253

12. palmitoyl-lipoteichoic acid synthesis (n=24), linked, N-acetylglucosamine substituted (TECA5S160), EC 2.7.8.-
   Palmitoyllipoteichoic acid (n=24), linked, unsubstituted + 24 UDP-N-acetyl-alpha-D-glucosamine(2-) <=> 24 proton + Palmitoyllipoteichoic acid (n=24), linked, N-acetyl-D-glucosamine + 24 UDP  (cytosol)
   Genes: Enterobacter_ludwigii_UW5__.RAST.CDS.253

13. stearoyl-lipoteichoic acid synthesis (n=24), linked, N-acetylglucosamine substituted (TECA5S180), EC 2.7.8.-
   Stearoyllipoteichoic acid (n=24), linked, unsubstituted + 24 UDP-N-acetyl-alpha-D-glucosamine(2-) <=> 24 proton + Stearoyllipoteichoic acid (n=24), linked, N-acetyl-D-glucosamine + 24 UDP  (cytosol)
   Genes: Enterobacter_ludwigii_UW5__.RAST.CDS.253

14. anteisopentadecanoyl-lipoteichoic acid synthesis (n=24), linked, N-acetylglucosamine substituted (TECA5SAI15), EC 2.7.8.-
   Anteisopentadecanoyllipoteichoic acid (n=24), linked, unsubstituted + 24 UDP-N-acetyl-alpha-D-glucosamine(2-) <=> Anteisopentadecanoyllipoteichoic acid (n=24), linked, N-acetyl-D-glucosamine + 24 proton + 24 UDP  (cytosol)
   Genes: Enterobacter_ludwigii_UW5__.RAST.CDS.253

15. anteisoheptadecanoyl-lipoteichoic acid synthesis (n=24), linked, N-acetylglucosamine substituted (TECA5SAI17), EC 2.7.8.-
   Anteisoheptadecanoyllipoteichoic acid (n=24), linked, unsubstituted + 24 UDP-N-acetyl-alpha-D-glucosamine(2-) <=> Anteisoheptadecanoyllipoteichoic acid (n=24), linked, N-acetyl-D-glucosamine + 24 proton + 24 UDP  (cytosol)
   Genes: Enterobacter_ludwigii_UW5__.RAST.CDS.253

16. isotetradecanoyl-lipoteichoic acid synthesis (n=24), linked, N-acetylglucosamine substituted (TECA5SI14), EC 2.7.8.-
   Isotetradecanoyllipoteichoic acid (n=24), linked, unsubstituted + 24 UDP-N-acetyl-alpha-D-glucosamine(2-) <=> 24 proton + Isotetradecanoyllipoteichoic acid (n=24), linked, N-acetyl-D-glucosamine + 24 UDP  (cytosol)
   Genes: Enterobacter_ludwigii_UW5__.RAST.CDS.253

17. isopentadecanoyl-lipoteichoic acid synthesis (n=24), linked, N-acetylglucosamine substituted (TECA5SI15), EC 2.7.8.-
   Isopentadecanoyllipoteichoic acid (n=24), linked, unsubstituted + 24 UDP-N-acetyl-alpha-D-glucosamine(2-) <=> 24 proton + Isopentadecanoyllipoteichoic acid (n=24), linked, N-acetyl-D-glucosamine + 24 UDP  (cytosol)
   Genes: Enterobacter_ludwigii_UW5__.RAST.CDS.253

18. isohexadecanoyl-lipoteichoic acid synthesis (n=24), linked, N-acetylglucosamine substituted (TECA5SI16), EC 2.7.8.-
   Isohexadecanoyllipoteichoic acid (n=24), linked, unsubstituted + 24 UDP-N-acetyl-alpha-D-glucosamine(2-) <=> 24 proton + Isohexadecanoyllipoteichoic acid (n=24), linked, N-acetyl-D-glucosamine + 24 UDP  (cytosol)
   Genes: Enterobacter_ludwigii_UW5__.RAST.CDS.253

19. isoheptadecanoyl-lipoteichoic acid synthesis (n=24), linked, N-acetylglucosamine substituted (TECA5SI17), EC 2.7.8.-
   Isoheptadecanoyllipoteichoic acid (n=24), linked, unsubstituted + 24 UDP-N-acetyl-alpha-D-glucosamine(2-) <=> 24 proton + Isoheptadecanoyllipoteichoic acid (n=24), linked, N-acetyl-D-glucosamine + 24 UDP  (cytosol)
   Genes: Enterobacter_ludwigii_UW5__.RAST.CDS.253

20. teichuronic acid n=45 unlinked GalNAc-GlcA repeated (TEICH45)
   45 UDP-N-acetyl-D-galactosamine(2-) + 45 UDP-D-glucuronate <=> 45 proton + teichuronic acid (GlcA + GalNac, 45 repeating unit) + 45 UDP + 45 UMP  (cytosol)
   Genes: unknown gene and Enterobacter_ludwigii_UW5__.RAST.CDS.3484 and unknown genes and Enterobacter_ludwigii_UW5__.RAST.CDS.3479

21. UDP-N-acetylenolpyruvoylglucosamine reductase (UAPGR), EC 1.1.1.158
   proton + Nicotinamide adenine dinucleotide phosphate - reduced + UDP-N-acetyl-3-O-(1-carboxyvinyl)-D-glucosamine => Nicotinamide adenine dinucleotide phosphate + UDP-N-acetylmuramate  (cytosol)
   Genes: Enterobacter_ludwigii_UW5__.RAST.CDS.197

22. UDP-N-acetylmuramoyl-L-alanine synthetase (UAMAS), EC 6.3.2.8
   L-alanine + ATP + UDP-N-acetylmuramate => ADP + proton + hydrogenphosphate + UDP-N-acetylmuramoyl-L-alanine  (cytosol)
   Genes: Enterobacter_ludwigii_UW5__.RAST.CDS.1106

23. UDP-N-acetylmuramoyl-L-alanyl-D-glutamate synthetase (UAMAGS), EC 6.3.2.9
   ATP + D-Glutamate + UDP-N-acetylmuramoyl-L-alanine => ADP + proton + hydrogenphosphate + UDP-N-acetylmuramoyl-L-alanyl-D-glutamate  (cytosol)
   Genes: Enterobacter_ludwigii_UW5__.RAST.CDS.1103

24. UDP-N-acetylmuramoyl-L-alanyl-D-glutamyl-meso-2,6-diaminopimelate synthetase (UAAGDS), EC 6.3.2.13
   meso-2,6-Diaminoheptanedioate + ATP + UDP-N-acetylmuramoyl-L-alanyl-D-glutamate => ADP + proton + hydrogenphosphate + UDP-N-acetylmuramoyl-L-alanyl-D-gamma-glutamyl-meso-2,6-diaminopimelate  (cytosol)
   Genes: Enterobacter_ludwigii_UW5__.RAST.CDS.1100

25. UDP-N-acetylmuramoyl-L-alanyl-D-glutamyl-meso-2,6-diaminopimeloyl-D-alanyl-D-alanine synthetase (UGMDDS), EC 6.3.2.15
   D-Alanyl-D-alanine + ATP + UDP-N-acetylmuramoyl-L-alanyl-D-gamma-glutamyl-meso-2,6-diaminopimelate => ADP + proton + hydrogenphosphate + UDP-N-acetylmuramoyl-L-alanyl-D-glutamyl-meso-2,6-diaminopimeloyl-D-alanyl-D-alanine  (cytosol)

26. phospho-N-acetylmuramoyl-pentapeptide-transferase (meso-2,6-diaminopimelate) (PAPPT3), EC 2.7.8.13
   Undecaprenyl phosphate + UDP-N-acetylmuramoyl-L-alanyl-D-glutamyl-meso-2,6-diaminopimeloyl-D-alanyl-D-alanine => Undecaprenyl-diphospho-N-acetylmuramoyl-L-alanyl-D-glutamyl-meso-2,6-diaminopimeloyl-D-alanyl-D-alanine + UMP  (cytosol)
   Genes: Enterobacter_ludwigii_UW5__.RAST.CDS.1102

27. UDP-N-acetylglucosamine-N-acetylmuramyl-(pentapeptide)pyrophosphoryl-undecaprenol N-acetylglucosamine transferase (UAGPT3), EC 2.4.1.227
   UDP-N-acetyl-alpha-D-glucosamine(2-) + Undecaprenyl-diphospho-N-acetylmuramoyl-L-alanyl-D-glutamyl-meso-2,6-diaminopimeloyl-D-alanyl-D-alanine => proton + Undecaprenyl-diphospho-N-acetylmuramoyl-(N-acetylglucosamine)-L-ala-D-glu-meso-2,6-diaminopimeloyl-D-ala-D-ala + UDP  (cytosol)
   Genes: Enterobacter_ludwigii_UW5__.RAST.CDS.1105

28. glutamine synthetase (uaagmda) (GLNSP3), EC 6.3.1.2
   ATP + Ammonium + Undecaprenyl-diphospho-N-acetylmuramoyl-(N-acetylglucosamine)-L-ala-D-glu-meso-2,6-diaminopimeloyl-D-ala-D-ala => ADP + proton + hydrogenphosphate + Undecaprenyl-diphospho-N-acetylmuramoyl-(N-acetylglucosamine)-L-alanyl-D-glutaminyl-meso-2,6-diaminopimeloyl-D-alanyl-D-alanine  (cytosol)
   Genes: Enterobacter_ludwigii_UW5__.RAST.CDS.354

29. Peptidoglycan subunit synthesis (PEPGLY)
   Peptidoglycan polymer (n-1 subunits) + proton + Undecaprenyl-diphospho-N-acetylmuramoyl-(N-acetylglucosamine)-L-ala-D-glu-meso-2,6-diaminopimeloyl-D-ala-D-ala => Peptidoglycan polymer (n subunits) + Carbon dioxide + Undecaprenyl diphosphate  (cytosol)
   Genes: Enterobacter_ludwigii_UW5__.RAST.CDS.1159 or Enterobacter_ludwigii_UW5__.RAST.CDS.53

30. undecaprenyl-diphosphatase (UDCPDP), EC 3.6.1.27
   Water + Undecaprenyl diphosphate => proton + hydrogenphosphate + Undecaprenyl phosphate  (cytosol)
   Genes: Enterobacter_ludwigii_UW5__.RAST.CDS.4366

31. UDP-N-acetylglucosamine:undecaprenylphosphate N-acetylglucosamine -1-phosphate transferase (ACGAMT), EC 2.7.8.33
   UDP-N-acetyl-alpha-D-glucosamine(2-) + Undecaprenyl phosphate => UMP + Undecaprenyl diphospho N-acetyl-glucosamine  (cytosol)
   Genes: Enterobacter_ludwigii_UW5__.RAST.CDS.253

32. phospho-N-acetylmuramoyl-pentapeptide-transferase (gamma-glutamate) (PAPPT2), EC 2.7.8.13
   UDP-N-acetylmuramoyl-L-alanyl-gamma-D-glutamyl-L-lysyl-D-alanyl-D-alanine + Undecaprenyl phosphate => Undecaprenyl-diphospho-N-acetylmuramoyl-L-alanyl-gamma-D-glutamyl-L-lysyl-D-alanyl-D-alanine + UMP  (cytosol)
   Genes: Enterobacter_ludwigii_UW5__.RAST.CDS.1102

33. UDP-N-acetylglucosamine-N-acetylmuramyl-(pentapeptide)pyrophosphoryl-undecaprenol N-acetylglucosamine transferase (UAGPT2), EC 2.4.1.227
   Undecaprenyl-diphospho-N-acetylmuramoyl-L-alanyl-gamma-D-glutamyl-L-lysyl-D-alanyl-D-alanine + UDP-N-acetyl-alpha-D-glucosamine(2-) => proton + Undecaprenyl-diphospho-N-acetylmuramoyl-(N-acetylglucosamine)-L-alanyl-gamma-D-glutamyl-L-lysyl-D-alanyl-D-alanine + UDP  (cytosol)
   Genes: Enterobacter_ludwigii_UW5__.RAST.CDS.1105

34. glutamine synthetase (uaaGgla) (GLNSP2), EC 6.3.1.2
   ATP + Ammonium + Undecaprenyl-diphospho-N-acetylmuramoyl-(N-acetylglucosamine)-L-alanyl-gamma-D-glutamyl-L-lysyl-D-alanyl-D-alanine => ADP + proton + hydrogenphosphate + Undecaprenyl-diphospho-N-acetylmuramoyl-(N-acetylglucosamine)-L-alanyl-D-isoglutaminyl-L-lysyl-D-alanyl-D-alanine  (cytosol)
   Genes: Enterobacter_ludwigii_UW5__.RAST.CDS.354

35. Undecaprenyl diphosphate synthase (UDCPDPS), EC 2.5.1.31
   Farnesyl diphosphate + 8 Isopentenyl diphosphate => 8 Diphosphate + Undecaprenyl diphosphate  (cytosol)
   Genes: Enterobacter_ludwigii_UW5__.RAST.CDS.1182

Genes: Enterobacter_ludwigii_UW5__.RAST.CDS.253, Enterobacter_ludwigii_UW5__.RAST.CDS.395, Enterobacter_ludwigii_UW5__.RAST.CDS.354, Enterobacter_ludwigii_UW5__.RAST.CDS.664, Enterobacter_ludwigii_UW5__.RAST.CDS.4368, Enterobacter_ludwigii_UW5__.RAST.CDS.2147, Enterobacter_ludwigii_UW5__.RAST.CDS.1102, Enterobacter_ludwigii_UW5__.RAST.CDS.1159, Enterobacter_ludwigii_UW5__.RAST.CDS.53, Enterobacter_ludwigii_UW5__.RAST.CDS.4511, Enterobacter_ludwigii_UW5__.RAST.CDS.249, Enterobacter_ludwigii_UW5__.RAST.CDS.248, Enterobacter_ludwigii_UW5__.RAST.CDS.3485, Enterobacter_ludwigii_UW5__.RAST.CDS.3484, Enterobacter_ludwigii_UW5__.RAST.CDS.3479, Enterobacter_ludwigii_UW5__.RAST.CDS.1100, Enterobacter_ludwigii_UW5__.RAST.CDS.1105, Enterobacter_ludwigii_UW5__.RAST.CDS.1103, Enterobacter_ludwigii_UW5__.RAST.CDS.1106, Enterobacter_ludwigii_UW5__.RAST.CDS.197, Enterobacter_ludwigii_UW5__.RAST.CDS.4366, Enterobacter_ludwigii_UW5__.RAST.CDS.1182